RNA biosynthesis > transcriptional regulation > MYB  transcription factor superfamily > transcription factor (GARP)
Spirodela polyrhiza, MapMan bin assignment (PLAZA 5.0)

Identifier: 15.5.2.3
Parent bin: RNA biosynthesis > transcriptional regulation > MYB  transcription factor superfamily

Genes assigned to this bin (26):
- Spipo0G0099600
- Spipo9G0028800
- Spipo2G0119000
- Spipo7G0060400
- Spipo11G0010800
- Spipo0G0094200
- Spipo27G0017800
- Spipo12G0037300
- Spipo12G0066300
- Spipo5G0019200
- Spipo13G0033400
- Spipo5G0058700
- Spipo11G0061900
- Spipo5G0073700
- Spipo18G0031200
- Spipo5G0044100
- Spipo6G0056100
- Spipo1G0009300
- Spipo2G0120600
- Spipo22G0018300
- Spipo12G0022900
- Spipo8G0062400
- Spipo4G0004100
- Spipo2G0037400
- Spipo26G0023800
- Spipo5G0019100
